Formaldehyde degradation in Trichoderma simmonsii

Class: One-carbon metabolism. Proteins placed by automatic annotation (unreviewed entries).

Sub-pathway: formate from formaldehyde (glutathione route)
Step 1 of 3: S-(hydroxymethyl)glutathione synthase (EC 4.4.1.22). Genes: H0G86_011638 (A0A8G0LR11)
  S-(hydroxymethyl)glutathione = glutathione + formaldehyde [RHEA:22488]
